Organism: Solanum lycopersicum
Source: MapMan bin assignment (MapMan store resource 539)

Genes assigned to this bin (10):
PIN1, PIN10, PIN2, PIN3, PIN4, PIN7, PIN8, PIN9, Solyc01g068410, Solyc06g059730

MapMan bin: Phytohormone action > auxin > transport > polar auxin transport system > auxin transporter (PIN)
Identifier: 11.2.4.1.1
Parent bin: Phytohormone action > auxin > transport > polar auxin transport system
